Organism: Oryza sativa Japonica Group

Receptors in cell-cell communication lists:
NIT4 (Bifunctional nitrilase/nitrile hydratase NIT4): listed by PlantPhoneDB; from orthologs
Os02g0635000: listed by PlantPhoneDB; from orthologs
Os07g0442900 (CASP-like protein 1D1): listed by PlantPhoneDB; from orthologs
PIN2 (Auxin efflux carrier component 2): listed by PlantPhoneDB; from orthologs
Q0DI56: listed by PlantPhoneDB; from orthologs
Q53JL7: listed by PlantPhoneDB; from orthologs
Q6AUA1: listed by PlantPhoneDB; from orthologs
SYP121 (Syntaxin-121): listed by PlantPhoneDB; from orthologs

Ligand: Q5Z952